One subsystem of EMBL GEMs Limnoraphis robusta CS 951, a genome-scale metabolic model of Limnoraphis robusta CS 951: 13 reactions and 4 genes.
The model file names no subsystems; reactions are grouped by the subsystem or pathway that their identifiers have in BiGG, VMH, KEGG or MetaCyc, so a group may be only a fragment of its pathway.

reaction | equation | compartment | EC | gene rule | PMID
FASm220 | 3 H+ + (S)-Methylmalonyl-CoA + 2 NADPH + Arachidic acid -> CO2 + CoA + H2O + 2 NADP+ + Methyl behenic acid | cytosol | - | WP_046276723.1 | -
FASm240 | 3 H+ + (S)-Methylmalonyl-CoA + 2 NADPH + Methyl behenic acid -> CO2 + CoA + H2O + 2 NADP+ + Dimethyl lignoceric acid | cytosol | - | WP_046276723.1 | -
FASm260 | 3 H+ + (S)-Methylmalonyl-CoA + 2 NADPH + Dimethyl lignoceric acid -> CO2 + CoA + H2O + 2 NADP+ + Tri-methyl hexacosanoate | cytosol | - | WP_046276723.1 | -
FASm280 | 3 H+ + (S)-Methylmalonyl-CoA + 2 NADPH + Tri-methyl hexacosanoate -> CO2 + CoA + H2O + 2 NADP+ + Tetra-methyl octacosanoate | cytosol | - | WP_046276723.1 | -
PDIMAS | 2 H+ + 2 Tetra-methyl octacosanoate + Phthiocerol A -> 2 H2O + Phthiocerol dimycocerosate A (Mtb) | cytosol | - | WP_046276737.1 | -
GGLUCT2 | 5 L Glutamyl L alanine -> L-Alanine + 5-Oxoproline | cytosol | - | - | -
ARACHTA | Acyl carrier protein + Arachidyl coenzyme A <-> CoA + Eicosanoyl-ACP (n-C20:0) | cytosol | - | - | -
PREPTHS | 14 H+ + 2 Malonyl-CoA + 2 (S)-Methylmalonyl-CoA + 10 NADPH + Eicosanoyl-ACP (n-C20:0) -> 2 CO2 + 4 CoA + 5 H2O + 10 NADP+ + Phthiocerol precursor bound ACP | cytosol | - | - | -
PREPHACPH | H2O + Phthiocerol precursor bound ACP -> Acyl carrier protein + H+ + Phthiocerol precursor | cytosol | - | WP_046279819.1 | -
PREPTTA | Acyl carrier protein + Phthiocerol precursor bound coenzyme A <-> CoA + Phthiocerol precursor bound ACP | cytosol | - | - | -
FACOALPREPH | ATP + CoA + Phthiocerol precursor -> AMP + Diphosphate + Phthiocerol precursor bound coenzyme A | cytosol | - | WP_046279759.1 | -
PHTHDLS | H+ + Phthiocerol precursor -> CO2 + Phthiodolone | cytosol | - | - | -
PHTHS | S-Adenosyl-L-methionine + NADPH + Phthiodolone -> S-Adenosyl-L-homocysteine + NADP+ + Phthiocerol A | cytosol | - | - | -

Genes: WP_046279759.1, WP_046276723.1, WP_046276737.1, WP_046279819.1

Subsystem: Membrane Metabolism